Organism: Arabidopsis thaliana
Source: MapMan bin assignment (MapMan store resource 532)

Ribonucleotide (RN) anabolism (14):
AT2G05140 PUR4 PUR2 AT1G36280 PUR5 PUR7 ASE1 AT2G35040 ADSS AT1G31220 ASE3 ASE2 AT4G18440 AT2G37690

GMP biosynthesis (5):
AT1G16350, AT1G63660, AT1G79470, AT4G04880, FAC1

Salvage pathway (8):
- APT3 (adenine phosphoribosyl transferase 3)
- HGPT (Hypoxanthine-guanine phosphoribosyltransferase)
- ADK2 (adenosine kinase 2)
- APT4 (adenine phosphoribosyl transferase 4)
- APT2 (adenine phosphoribosyl transferase 2)
- APT5 (adenine phosphoribosyltransferase 5)
- ADK1
- APT1 (adenine phosphoribosyl transferase 1)

Phosphotransfers (10):
ADK AMK2 AT5G35170 AT3G01820 AT5G50370 ADK1 AT2G39270 GK-1 AGK2 AT3G06200

Catabolism (13):
- AAH (allantoate amidohydrolase)
- ALN (allantoinase)
- AT1G75210 (HAD-superfamily hydrolase, subfamily IG, 5'-nucleotidase)
- AT2G26230 (uricase / urate oxidase / nodulin 35)
- AT3G05300 (Cytidine/deoxycytidylate deaminase family protein)
- AT5G28050 (Cytidine/deoxycytidylate deaminase family protein)
- TTL
- UAH (ureidoglycolate amidohydrolase)
- UGLYAH (ureidoglycine aminohydrolase)
- URH1 (uridine-ribohydrolase 1)
- URH2 (uridine-ribohydrolase 2)
- XDH1 (xanthine dehydrogenase 1)
- XDH2 (xanthine dehydrogenase 2)

Extracellular ATP (16):
- AT1G14230 (GDA1/CD39 nucleoside phosphatase family protein)
- NSH4 (Inosine-uridine preferring nucleoside hydrolase family protein)
- NSH5 (Inosine-uridine preferring nucleoside hydrolase family protein)
- AZG1 (AZA-guanine resistant1)
- AT1G14240 (GDA1/CD39 nucleoside phosphatase family protein)
- AT1G14250 (GDA1/CD39 nucleoside phosphatase family protein)
- ENT4 (equilibrative nucleoside transporter 4)
- PM-ANT (Mitochondrial substrate carrier family protein)
- AT3G09990 (Nucleoside transporter family protein)
- AT2G02970 (GDA1/CD39 nucleoside phosphatase family protein)
- FUR1 (Major facilitator superfamily protein)
- ENT6 (equilibrative nucleoside transporter 6)
- AT4G05140 (Nucleoside transporter family protein)
- NSH3 (inosine-uridine preferring nucleoside hydrolase family protein)
- AZG2 (Xanthine/uracil permease family protein)
- ENT7 (equilibrative nucleoside transporter 7)

MapMan bin: Nucleotide metabolism > purines
Identifier: 6.1
Parent bin: Nucleotide metabolism
Child terms with annotated genes: Nucleotide metabolism > purines > ribonucleotide (RN) anabolism (14); Nucleotide metabolism > purines > GMP biosynthesis (5); Nucleotide metabolism > purines > salvage pathway (8); Nucleotide metabolism > purines > phosphotransfers (10); Nucleotide metabolism > purines > catabolism (13); Nucleotide metabolism > purines > extracellular ATP (16)
